Fatty acid synthesis in Kitasatospora mediocidica KCTC 9733
Subsystem of EMBL GEMs Kitasatospora mediocidica KCTC 9733, a genome-scale metabolic model of Kitasatospora mediocidica KCTC 9733. It holds 3 reactions and 2 genes.
The model file names no subsystems; reactions are grouped by the subsystem or pathway that their identifiers have in BiGG, VMH, KEGG or MetaCyc, so a group may be only a fragment of its pathway.

1. B-ketoacyl synthetase (octadecanoate), EC 2.3.1.41
   Acetyl-CoA + 23 H+ + 8 Malonyl-CoA + 16 NADPH -> 8 CO2 + 9 CoA + 7 H2O + 16 NADP+ + Octadecanoate (n-C18:0)  (cytosol)
   Genes: WP_035791737.1 and WP_035806022.1

2. B-ketoacyl synthetase (n-C18:1)
   Acetyl-CoA + 22 H+ + 8 Malonyl-CoA + 15 NADPH -> 8 CO2 + 9 CoA + 7 H2O + 15 NADP+ + Octadecenoate (n-C18:1)  (cytosol)
   Genes: WP_035791737.1 and WP_035806022.1

3. B-ketoacyl synthetase (n-C16:1)
   Acetyl-CoA + 19 H+ + 7 Malonyl-CoA + 13 NADPH -> 7 CO2 + 8 CoA + 6 H2O + Hexadecenoate (n-C16:1) + 13 NADP+  (cytosol)
   Genes: WP_035791737.1 and WP_035806022.1